Malonyl-CoA biosynthesis in Venturia inaequalis

Class: Lipid metabolism. Proteins placed by automatic annotation (unreviewed entries).

Sub-pathway: malonyl-CoA from acetyl-CoA
Step 1 of 1: biotin carboxylase (EC 6.3.4.14); acetyl-CoA carboxylase (EC 6.4.1.2). Genes: EG327_000006 (A0A8H3ZFY6)
  N(6)-biotinyl-L-lysyl-[protein] + hydrogencarbonate + ATP = N(6)-carboxybiotinyl-L-lysyl-[protein] + ADP + phosphate + H(+) [RHEA:13501]
  hydrogencarbonate + acetyl-CoA + ATP = malonyl-CoA + ADP + phosphate + H(+) [RHEA:11308]
